Klebsiella pneumoniae NFYY0065
==============================

Carbohydrate-active enzymes of this genome, by CAZy family (locus or protein name [GenBank protein]).
Taxonomy ID: 573
Lineage: cellular organisms; Bacteria; Pseudomonadati; Pseudomonadota; Gammaproteobacteria; Enterobacterales; Enterobacteriaceae; Klebsiella; complex; Klebsiella pneumoniae
Glycoside Hydrolases (GH) in 63 proteins; GlycosylTransferases (GT) in 45 proteins; Polysaccharide Lyases (PL) in 1 proteins; Carbohydrate Esterases (CE) in 5 proteins; Carbohydrate-Binding Modules (CBM) in 14 proteins

GH1
  EI683_04845 [QBA24825.1]
  EI683_10530 [QBA25870.1]
  EI683_17800 [QBA27193.1]
  EI683_16920 [QBA27025.1]
  EI683_18215 [QBA27268.1]
  EI683_15715 [QBA26806.1]
  EI683_16830 (AscB) [QBA27008.1]
  EI683_14400 (AscB) [QBA26564.1]
GH2
  EI683_08655 [QBA25528.1]
GH3
  EI683_06380 (NagZ) [QBA25103.1]
  EI683_14360 (BglX) [QBA26557.1]
GH4
  EI683_07455 [QBA25305.1]
  EI683_07090 [QBA25236.1]
  EI683_09065 [QBA25602.1]
  EI683_24905 [QBA28486.1]
  EI683_21660 [QBA27911.1]
  EI683_24185 [QBA28355.1]
  EI683_22055 [QBA27978.1]
GH5+CBM35
  EI683_16925 [QBA27026.1]
GH8
  EI683_20980 [QBA27789.1]
  EI683_20940 (BcsZ) [QBA27782.1]
GH13
  EI683_13575 [QBA26419.1]
  EI683_09875 [QBA25748.1]
  EI683_24915 (TreC) [QBA28488.1]
  EI683_21240 [QBA27835.1]
GH18
  EI683_06880 [QBA25196.1]
GH23
  EI683_00185 [QBA23977.1]
  EI683_12660 (EmtA) [QBA26255.1]
  EI683_18490 (MltC) [QBA28840.1]
  EI683_23870 [QBA28294.1]
  EI683_16015 (MltF) [QBA26865.1]
GH23+CBM50+CBM50
  EI683_01425 [QBA24205.1]
GH24
  EI683_13430 [QBA26395.1]
  EI683_11885 [QBA26112.1]
  EI683_05135 [QBA28709.1]
GH31
  EI683_04875 [QBA24830.1]
  EI683_21670 (YicI) [QBA27913.1]
GH32
  EI683_02995 [QBA24497.1]
  EI683_17860 [QBA28833.1]
GH36
  EI683_22600 [QBA28077.1]
GH37
  EI683_12650 [QBA26253.1]
  EI683_20875 (TreF) [QBA27770.1]
GH39
  EI683_14050 [QBA26500.1]
GH42
  EI683_02560 [QBA24414.1]
  EI683_24720 [QBA28450.1]
GH43
  EI683_00845 [QBA24103.1]
GH43+CBM91
  EI683_18585 [QBA27337.1]
  EI683_25300 [QBA28555.1]
GH53
  EI683_02555 [QBA24413.1]
GH77
  EI683_20440 [QBA27686.1]
GH78
  EI683_10150 [QBA25798.1]
GH102
  EI683_17430 [QBA27122.1]
GH103
  EI683_16745 [QBA26991.1]
GH105
  EI683_13120 [QBA26341.1]
GH186
  EI683_06160 [QBA28717.1]
  EI683_10440 [QBA25853.1]
GHnc
  EI683_21235 [QBA27834.1]
  EI683_06335 (YceG) [QBA28723.1]
GT2
  EI683_06165 (MdoH) [QBA25067.1]
  EI683_20950 [QBA28857.1]
  EI683_20755 [QBA27748.1]
  EI683_21370 [QBA27858.1]
  EI683_13935 [QBA26479.1]
  EI683_24235 (PgaC) [QBA28365.1]
  EI683_14055 [QBA26501.1]
  EI683_21000 (BcsA) [QBA27793.1]
  EI683_13945 [QBA26481.1]
  EI683_21445 [QBA27872.1]
  EI683_13955 (fragment) [QBA26482.1]
  EI683_21435 [QBA27870.1]
GT4
  EI683_14045 [QBA26499.1]
  EI683_21425 [QBA27868.1]
  EI683_21430 [QBA27869.1]
  EI683_14020 [QBA26494.1]
  EI683_14030 [QBA26496.1]
  EI683_14035 [QBA26497.1]
  EI683_13950 [QBA28807.1]
GT5
  EI683_20495 (GlgA) [QBA27697.1]
GT9
  EI683_06780 [QBA25176.1]
  EI683_21410 (fragment) [QBA27865.1]
  EI683_21420 (RfaQ) [QBA27867.1]
  EI683_21390 (RfaF) [QBA27862.1]
  EI683_21395 (RfaC) [QBA27863.1]
GT19
  EI683_01270 [QBA24182.1]
GT20
  EI683_13135 [QBA26344.1]
GT26
  EI683_23085 [QBA28163.1]
GT28
  EI683_00745 (MurG) [QBA24083.1]
GT30
  EI683_21440 [QBA27871.1]
GT35
  EI683_20490 [QBA27696.1]
  EI683_20445 [QBA27687.1]
GT51
  EI683_01110 [QBA24151.1]
  EI683_19605 [QBA27528.1]
  EI683_20345 [QBA27669.1]
  EI683_15845 [QBA26832.1]
GT56
  EI683_23075 [QBA28161.1]
GT73
  EI683_21400 [QBA27864.1]
GT83
  EI683_20740 [QBA27745.1]
GT111+GT8
  EI683_13975 [QBA26485.1]
GT119
  EI683_00740 (FtsW) [QBA24082.1]
  EI683_03885 (RodA) [QBA24663.1]
GT120
  EI683_23080 [QBA28162.1]
GT121
  EI683_21405 [QBA28863.1]
PL22
  EI683_17885 [QBA27209.1]
CE4
  EI683_09620 (PuuE) [QBA25702.1]
CE4+GH153
  EI683_24240 (PgaB) [QBA28366.1]
CE8
  EI683_04525 [QBA24762.1]
CE9
  EI683_04050 [QBA24686.1]
CE11
  EI683_00775 [QBA24089.1]
CBM34+GH13
  EI683_02110 [QBA24327.1]
CBM41+CBM48+GH13
  EI683_01095 (PulA) [QBA24148.1]
CBM48+GH13
  EI683_20505 (GlgX) [QBA27699.1]
  EI683_20510 (GlgB) [QBA27700.1]
CBM50
  EI683_12465 [QBA26217.1]
  EI683_13030 (MepM) [QBA26323.1]
  EI683_09255 (LysM) [QBA25635.1]
  EI683_18145 [QBA27255.1]
  EI683_17110 (NlpD) [QBA27062.1]